One subsystem of EMBL GEMs Salimicrobium halophilum DSM 4771, a genome-scale metabolic model of Salimicrobium halophilum DSM 4771: 4 reactions and 3 genes.
The model file names no subsystems; reactions are grouped by the subsystem or pathway that their identifiers have in BiGG, VMH, KEGG or MetaCyc, so a group may be only a fragment of its pathway.

1. Allantoin transport in via proton symport
   Allantoin [extracellular space] + H+ [extracellular space] <-> Allantoin [cytosol] + H+ [cytosol]

2. Deoxyadenosine kinase, EC 2.7.1.76
   ATP + Deoxyadenosine -> ADP + DAMP + H+  (cytosol)
   Genes: WP_093194017.1

3. Deoxyguanosine kinase, EC 2.7.1.113, 2.7.1.145, 2.7.1.74
   ATP + Deoxyguanosine -> ADP + DGMP + H+  (cytosol)
   Genes: WP_093194018.1

4. Nucleoside diphosphate kinase  ATPIDP, EC 2.7.4.6
   ATP + IDP -> ADP + ITP  (cytosol)
   Genes: WP_093191238.1

Subsystem: Purine metabolism